Organism: Avicennia marina
Source: MapMan bin assignment (PLAZA 5.0)

Indole-3-acetic acid-amido synthetase (7):
MSTRG.12943, MSTRG.14398, MSTRG.15179, MSTRG.15365, MSTRG.16705, MSTRG.20197, MSTRG.23703

Indole-3-acetic acid carboxyl methyltransferase (1):
MSTRG.8383

Indole-3-acetic acid dioxygenase (1):
MSTRG.15421

MapMan bin: Phytohormone action > auxin > conjugation and degradation
Identifier: 11.2.3
Parent bin: Phytohormone action > auxin
Child terms with annotated genes: Phytohormone action > auxin > conjugation and degradation > indole-3-acetic acid-amido synthetase (7); Phytohormone action > auxin > conjugation and degradation > indole-3-acetic acid carboxyl methyltransferase (MES17) (1); Phytohormone action > auxin > conjugation and degradation > indole-3-acetic acid dioxygenase (1)
